Target: C11orf24
Organism: Homo sapiens
Evidence: text mining, prediction, high-throughput screens or automatic expansion of pathway diagrams; not curated as such by hand
Identifier: Q96F05
Protein name: Uncharacterized protein C11orf24

Text-mined or predicted regulation:
- Transcription factors without a cited paper, each regulates transcription of C11orf24: CTCF, EGR1, ESR1, FOS, FOXA1, GATA3, HNF4A, MITF, TAL1, TFAP2C, TP53 [PAZAR, DoRothEA confidence D]; CUX1, ETV1, GFI1B, MYNN, PRDM1, STAT5A, ZNF197, ZNF24, ZNF584, ZNF589 [ReMap, DoRothEA confidence D]; E2F4 [ARACNe-GTEx, PAZAR, DoRothEA confidence D]; ETS1 [HOCOMOCO, PAZAR, DoRothEA confidence C]